L-cysteine degradation IV

Organism: Physcomitrella patens
Source: MossCyc enzyme list, placed on PMN pathways by enzyme name (computationally predicted pathway/genome database)

Identifier: PWY-8452
Pathway class: L-cysteine Degradation
Evidence in the reference record: experimental

Reactions in order:
1. L-cysteine + an unsulfurated [sulfur carrier] => L-alanine + a sulfurated [sulfur carrier] (EC 2.8.1.7; RXN-12588)
   enzyme: cysteine desulfurase, encoded by Pp3c2_20850, Pp3c23_8390, Pp3c1_20380, Pp3c24_10350

Genes (4): Pp3c2_20850, Pp3c23_8390, Pp3c1_20380, Pp3c24_10350
